# FoxO signaling pathway - Halyomorpha halys (brown marmorated stink bug)
KEGG pathway hhal04068
Organism: Halyomorpha halys (brown marmorated stink bug) (Eukaryotes > Animals > Insects > other Insecta)
The steps and any description are KEGG's general ones. This genome's genes are matched to them by orthology.
Class: Environmental Information Processing > Signal transduction

The forkhead box O (FOXO) family of transcription factors regulates the expression of genes in cellular physiological events including apoptosis, cell-cycle control, glucose metabolism, oxidative stress resistance, and longevity. A central regulatory mechanism of FOXO proteins is phosphorylation by the serine-threonine kinase Akt/protein kinase B (Akt/PKB), downstream of phosphatidylinositol 3-kinase (PI3K), in response to insulin or several growth factors. Phosphorylation at three conserved residues results in the export of FOXO proteins from the nucleus to the cytoplasm, thereby decreasing expression of FOXO target genes. In contrast, the stress-activated c-Jun N-terminal kinase (JNK) and the energy sensing AMP-activated protein kinase (AMPK), upon oxidative and nutrient stress stimuli phosphorylate and activate FoxOs. Aside from PKB, JNK and AMPK, FOXOs are regulated by multiple players through several post-translational modifications, including phosphorylation, but also acetylation, methylation and ubiquitylation.

Interactions and regulation (reference wiring, genes placed by orthology)
babo activates Smox.
ADP activates Lkb1.
Lkb1 activates alc/106679444 [PRKAA]/106689748 [PRKAA] by phosphorylation.
AMP activates Lkb1.
106683319 [INS] activates 106678822 [INSR].
106678822 [INSR] activates chico.
chico activates Pi3K92E/Pi3K21B.
Pi3K92E/Pi3K21B activates Phosphatidylinositol-3,4,5-trisphosphate.
Phosphatidylinositol-3,4,5-trisphosphate activates Pdk1.
Pdk1 activates IKKbeta and Akt by phosphorylation.
Akt activates IKKbeta by phosphorylation.
IKKbeta inhibits 106685077 [PTEN].
106685077 [PTEN] inhibits Phosphatidylinositol-3,4,5-trisphosphate by dephosphorylation.
106680902 [HOMER] indirectly activates Pi3K92E/Pi3K21B.
Egfr activates drk.
drk activates Sos.
Sos activates Ras85D.
Ras85D activates Raf.
Raf activates Dsor1 by phosphorylation.
Dsor1 activates rl by phosphorylation.

Genes
Pi3K92E (106689392): phosphatidylinositol 4,5-bisphosphate 3-kinase catalytic subunit delta isoform [K00922; EC 2.7.1.153]
106685077: phosphatidylinositol 3,4,5-trisphosphate 3-phosphatase and dual-specificity protein phosphatase PTEN isoform X1 [K01110; EC 3.1.3.16, 3.1.3.48, 3.1.3.67]
106690975: phosphoenolpyruvate carboxykinase (GTP) [K01596; EC 4.1.1.32]
106690976: phosphoenolpyruvate carboxykinase (GTP) [K01596; EC 4.1.1.32]
106692719: phosphoenolpyruvate carboxykinase (GTP) [K01596; EC 4.1.1.32]
Pi3K21B (106692677): phosphatidylinositol 3-kinase regulatory subunit alpha [K02649]
Sos (106692417): son of sevenless [K03099]
106678101: catalase [K03781; EC 1.11.1.6]
106679278: catalase [K03781; EC 1.11.1.6]
106679282: catalase [K03781; EC 1.11.1.6]
Cat (106684410): catalase [K03781; EC 1.11.1.6]
106685279: F-box and leucine-rich repeat protein 1 (S-phase kinase-associated protein 2) [K03875]
Egfr (106685904): epidermal growth factor receptor [K04361; EC 2.7.10.1]
drk (106682481): growth factor receptor-bound protein 2 [K04364]
Raf (106691840): B-Raf proto-oncogene serine/threonine-protein kinase [K04365; EC 2.7.11.1]
Dsor1 (106686382): dual specificity mitogen-activated protein kinase kinase dSOR1 [K04368; EC 2.7.12.2]
rl (106681503): mitogen-activated protein kinase 1 [K04371; EC 2.7.11.24]
bsk (106685067): stress-activated protein kinase JNK [K04440; EC 2.7.11.24]
106685068: mitogen-activated protein kinase 9-like [K04440; EC 2.7.11.24]
106677951: p38 MAP kinase [K04441; EC 2.7.11.24]
Akt (106686263): RAC serine/threonine-protein kinase isoform X1 [K04456; EC 2.7.11.1]
nmo (106677409): nemo like kinase [K04468; EC 2.7.11.24]
nej (106683521): E1A/CREB-binding protein [K04498; EC 2.3.1.48]
106683319: LIRP isoform X1 [K04526]
106678822: insulin receptor [K04527; EC 2.7.10.1]
Sod2 (106681576): superoxide dismutase, Fe-Mn family [K04564; EC 1.15.1.1]
babo (106677798): TGF-beta receptor type-1 [K04674; EC 2.7.11.30]
tefu (106683940): serine-protein kinase ATM [K04728; EC 2.7.11.1]
106680800: G2/mitotic-specific cyclin-B1 [K05868]
Pdk1 (106690061): 3-phosphoinositide-dependent protein kinase 1 isoform X1 [K06276; EC 2.7.11.1]
polo (106685142): polo-like kinase 1 [K06631; EC 2.7.11.21]
106679444: 5'-AMP-activated protein kinase catalytic subunit alpha-2-like isoform X1 [K07198; EC 2.7.11.31]
106689748: 5'-AMP-activated protein kinase catalytic subunit alpha-2-like [K07198; EC 2.7.11.31]
alc (106683827): 5'-AMP-activated protein kinase, regulatory beta subunit [K07199]
IKKbeta (106681274): inhibitor of nuclear factor kappa-B kinase subunit beta [K07209; EC 2.7.11.10]
Lkb1 (106677060): serine/threonine-protein kinase STK11 [K07298; EC 2.7.11.1]
Ras85D (106677601): GTPase HRas [K07827]
Atg12 (106690529): autophagy protein 12-like isoform X1 [K08336]
Atg8a (106692489): gamma-aminobutyric acid receptor-associated protein [K08341]
SAK (106680606): polo-like kinase 4 [K08863; EC 2.7.11.21]
106679931: casein kinase 1, epsilon [K08960; EC 2.7.11.1]
106679440: forkhead box protein G [K09385]
106689378: F-box protein 25/32 [K10305]
Sirt1 (106685770): NAD-dependent protein deacetylase sirtuin 1 [K11411; EC 2.3.1.286]
106687676: protein arginine N-methyltransferase 1 [K11434; EC 2.1.1.319]
106692720: protein arginine N-methyltransferase 1 isoform X1 [K11434; EC 2.1.1.319]
106688434: ubiquitin carboxyl-terminal hydrolase 7 [K11838; EC 3.4.19.12]
106680902: homer [K15010]
BNIP3 (106679326): BCL2/adenovirus E1B 19 kDa protein-interacting protein 3-like isoform X3 [K15464]
chico (106681977): insulin receptor substrate 1 isoform X2 [K16172]
106684216: G2/mitotic-specific cyclin-B2 [K21770]
106689518: G2/mitotic-specific cyclin-B2 isoform X1 [K21770]
CycB3 (106691200): G2/mitotic-specific cyclin-B3 [K21771]
Smox (106681666): mothers against decapentaplegic homolog 3 [K23605]
